RNA polymerase - Deinococcus psychrotolerans
KEGG pathway dph03020
Organism: Deinococcus psychrotolerans (Prokaryotes > Bacteria > Deinococcota > Deinococcus)
The steps and any description are KEGG's general ones. This genome's genes are matched to them by orthology.
Class: Genetic Information Processing > Transcription

[Genes]
EHF33_07560: DNA-directed RNA polymerase subunit alpha [K03040; EC 2.7.7.6]
EHF33_12850: DNA-directed RNA polymerase subunit beta [K03043; EC 2.7.7.6]
rpoC (EHF33_12855): DNA-directed RNA polymerase subunit beta' [K03046; EC 2.7.7.6]
rpoZ (EHF33_09245): DNA-directed RNA polymerase subunit omega [K03060; EC 2.7.7.6]
